epoxysqualene biosynthesis

Organism: Kalanchoe fedtschenkoi
Source: KfedtschenkoiCyc enzyme list, placed on PMN pathways by enzyme name (computationally predicted pathway/genome database)

Steps:
1. 2 (2E,6E)-farnesyl diphosphate + NAD(P)H + H+ <=> squalene + 2 diphosphate + NAD(P)+ (EC 2.5.1.21; RXN-13162)
   enzyme: squalene synthase, encoded by Kaladp0018s0224, Kaladp1307s0002, Kaladp0047s0016, Kaladp0046s0244
2. squalene + dioxygen + a reduced [NADPH-hemoprotein reductase] => (3S)-2,3-epoxy-2,3-dihydrosqualene + H2O + an oxidized [NADPH-hemoprotein reductase] (EC 1.14.14.17; SQUALENE-MONOOXYGENASE-RXN)
   enzyme: squalene,NADPH:oxygen oxidoreductase (2,3-epoxidizing), encoded by Kaladp0016s0326, Kaladp0011s1181, Kaladp0023s0073, Kaladp0022s0110, Kaladp0040s0292, Kaladp0071s0400

Genes (10): Kaladp0018s0224, Kaladp1307s0002, Kaladp0047s0016, Kaladp0046s0244, Kaladp0016s0326, Kaladp0011s1181, Kaladp0023s0073, Kaladp0022s0110, Kaladp0040s0292, Kaladp0071s0400

Identifier: PWY-5670
Pathway class: Fatty Acid and Lipid Biosynthesis; Triterpenoid Biosynthesis
Part of: plant sterol biosynthesis II; phytosterol biosynthesis (plants)
Linked pathways: (2E,6E)-farnesyl diphosphate -> trans, trans-farnesyl diphosphate biosynthesis
Evidence in the reference record: computational

Summary (from the reference record of this pathway):
squalene is a naturally occurring polyprenyl compound primarily known for its key role as an intermediate in sterol biosynthesis. The name originates from the scientific name for the shark (Squalus spp.), since shark liver oil is considered the richest source of squalene. However, squalene is abundant in many plant oils, including olive oil, palm oil, wheat-germ oil, amaranth oil, and rice bran oil. Squalene is structurally similar to β-carotene, and is produced in two steps from two molecules of (2E,6E)-farnesyl diphosphate which are joined and reduced by the enzyme squalene synthase. After its biosynthesis, squalene can be transported to other areas of the body for incorporation into tissues (in humans, about 60 percent of dietary squalene is absorbed and transported in serum to be distributed ubiquitously in different tissues, with the greatest concentration in the skin [PMID 9988781]) or it can be further metabolized by the enzyme squalene monooxygenase, generating (3S)-2,3-epoxy-2,3-dihydrosqualene. The fate of (3S)-2,3-epoxy-2,3-dihydrosqualene is different in different organisms. In animals and fungi it is substrate for lanosterol synthase, an enzyme that generates lanosterol, a main gateway for the synthesis of all other sterols in these organisms, including cholesterol (see cholesterol biosynthesis I). In plants (3S)-2,3-epoxy-2,3-dihydrosqualene is processed by cycloartenol synthase, which generates cycloartenol. This compound is then converted to many different sterol compounds (see phytosterol biosynthesis (plants)). Sterol biosynthesis by prokaryotic organisms is very rare. However, steroid precursors including lanosterol and cycloartenol were isolated from several prokaryotes, including Stigmatella aurantiaca [PMID 12519197], Nannocystis exedens, Gemmata obscuriglobus [PMID 14660793] and Methylosphaera hansonii [PMID 10802170]. In addtions, genes encoding the enzymes sqalene epoxidase and lanosterol synthase have been cloned from Methylococcus capsulatus [PMID 17928701].
